Organism: Selenomonas ruminantium sub lactilytica TAM6421, genome GCF_000284095.1 (Negativicutes); 22 of 26 orthologous groups of one pathway present.

- AlaS, Alanyl-tRNA synthetase (COG0013; EC 6.1.1.7): SELR_RS07800 (WP_197537181.1, 872 aa), SELR_RS14925 (WP_014430991.1, 398 aa)
  tRNA(Ala) + L-alanine + ATP = L-alanyl-tRNA(Ala) + AMP + diphosphate
- ArgS, Arginyl-tRNA synthetase (COG0018; EC 6.1.1.19): SELR_RS11150 (WP_014425329.1, 551 aa)
  tRNA(Arg) + L-arginine + ATP = L-arginyl-tRNA(Arg) + AMP + diphosphate
- AspS, Aspartyl-tRNA synthetase (COG0173; EC 6.1.1.12): SELR_RS04910 (WP_014424097.1, 603 aa)
  tRNA(Asp) + L-aspartate + ATP = L-aspartyl-tRNA(Asp) + AMP + diphosphate
- CysS, Cysteinyl-tRNA synthetase (COG0215; EC 6.1.1.16): SELR_RS03990 (WP_014423915.1, 475 aa)
  tRNA(Cys) + L-cysteine + ATP = L-cysteinyl-tRNA(Cys) + AMP + diphosphate
- GatA, Asp-tRNAAsn/Glu-tRNAGln amidotransferase A subunit or related amidase (COG0154; EC 6.3.5.7): SELR_RS10405 (WP_014425188.1, 489 aa)
  L-glutamyl-tRNA(Gln) + L-glutamine + ATP + H2O = L-glutaminyl-tRNA(Gln) + L-glutamate + ADP + phosphate + H(+)
- GatB, Asp-tRNAAsn/Glu-tRNAGln amidotransferase B subunit (COG0064): SELR_RS10400 (WP_014425187.1, 479 aa)
- GatC, Asp-tRNAAsn/Glu-tRNAGln amidotransferase C subunit (COG0721): SELR_RS10410 (WP_014425189.1, 96 aa)
- GlyS, Glycyl-tRNA synthetase beta subunit (COG0751; EC 6.1.1.14): SELR_RS02990 (WP_014423722.1, 683 aa)
  tRNA(Gly) + glycine + ATP = glycyl-tRNA(Gly) + AMP + diphosphate
- GlyQ, Glycyl-tRNA synthetase alpha subunit (COG0752; EC 6.1.1.14): SELR_RS02985 (WP_014423721.1, 292 aa)
  tRNA(Gly) + glycine + ATP = glycyl-tRNA(Gly) + AMP + diphosphate
- HisS, Histidyl-tRNA synthetase (COG0124; EC 6.1.1.21): SELR_RS04905 (WP_014424096.1, 421 aa), SELR_RS07770 (WP_014424662.1, 394 aa)
  tRNA(His) + L-histidine + ATP = L-histidyl-tRNA(His) + AMP + diphosphate + H(+)
- IleS, Isoleucyl-tRNA synthetase (COG0060; EC 6.1.1.5): SELR_RS11610 (WP_014425420.1, 1039 aa)
  tRNA(Ile) + L-isoleucine + ATP = L-isoleucyl-tRNA(Ile) + AMP + diphosphate
- LeuS, Leucyl-tRNA synthetase (COG0495; EC 6.1.1.4): SELR_RS10485 (WP_014425202.1, 824 aa)
  tRNA(Leu) + L-leucine + ATP = L-leucyl-tRNA(Leu) + AMP + diphosphate
- LysU, Lysyl-tRNA synthetase (class II) (COG1190; EC 6.1.1.6): SELR_RS08660 (WP_014424847.1, 504 aa)
  tRNA(Lys) + L-lysine + ATP = L-lysyl-tRNA(Lys) + AMP + diphosphate
- MetG, Methionyl-tRNA synthetase (COG0143; EC 6.1.1.10): SELR_RS01060 (WP_014423344.1, 648 aa)
  tRNA(Met) + L-methionine + ATP = L-methionyl-tRNA(Met) + AMP + diphosphate
- PheS, Phenylalanyl-tRNA synthetase alpha subunit (COG0016; EC 6.1.1.20): SELR_RS04710 (WP_014424057.1, 341 aa)
  tRNA(Phe) + L-phenylalanine + ATP = L-phenylalanyl-tRNA(Phe) + AMP + diphosphate + H(+)
- PheT, Phenylalanyl-tRNA synthetase beta subunit (COG0072; EC 6.1.1.20): SELR_RS04715 (WP_014424058.1, 809 aa)
  tRNA(Phe) + L-phenylalanine + ATP = L-phenylalanyl-tRNA(Phe) + AMP + diphosphate + H(+)
- ProS, Prolyl-tRNA synthetase (COG0442; EC 6.1.1.15): SELR_RS03160 (WP_014423757.1, 573 aa)
  tRNA(Pro) + L-proline + ATP = L-prolyl-tRNA(Pro) + AMP + diphosphate
- SerS, Seryl-tRNA synthetase (COG0172; EC 6.1.1.11): SELR_RS00945 (WP_014423320.1, 423 aa)
  (1) tRNA(Ser) + L-serine + ATP = L-seryl-tRNA(Ser) + AMP + diphosphate + H(+). (2) tRNA(Sec) + L-serine + ATP = L-seryl-tRNA(Sec) + AMP + diphosphate + H(+)
- TrpS, Tryptophanyl-tRNA synthetase (COG0180; EC 6.1.1.2): SELR_RS12325 (WP_014425556.1, 336 aa)
  tRNA(Trp) + L-tryptophan + ATP = L-tryptophyl-tRNA(Trp) + AMP + diphosphate + H(+)
- TyrS, Tyrosyl-tRNA synthetase (COG0162; EC 6.1.1.1): SELR_RS09985 (WP_014425106.1, 402 aa)
  tRNA(Tyr) + L-tyrosine + ATP = L-tyrosyl-tRNA(Tyr) + AMP + diphosphate + H(+)
- ThrS, Threonyl-tRNA synthetase (COG0441; EC 6.1.1.3): SELR_RS04765 (WP_014424068.1, 639 aa), SELR_RS05960 (WP_014424309.1, 536 aa)
  tRNA(Thr) + L-threonine + ATP = L-threonyl-tRNA(Thr) + AMP + diphosphate + H(+)
- ValS, Valyl-tRNA synthetase (COG0525; EC 6.1.1.9): SELR_RS05330 (WP_041914586.1, 887 aa)
  tRNA(Val) + L-valine + ATP = L-valyl-tRNA(Val) + AMP + diphosphate
Not found in this genome: AsnS (COG0017), GRS1 (COG0423), LysS (COG1384), SepRS (COG2024)

Pathway or system: Aminoacyl-tRNA synthetases.
